Tricarboxylic acid cycle in Streptomyces inhibens

Class: Carbohydrate metabolism. Proteins placed by automatic annotation (unreviewed entries).

Sub-pathway: isocitrate from oxaloacetate
Step 1 of 2: citrate synthase (unknown stereospecificity) (EC 2.3.3.16); citrate (Si)-synthase (EC 2.3.3.1). Genes: DY245_36910 (A0A371PT10), DY245_08775 (A0A371Q7K4)
  oxaloacetate + acetyl-CoA + H2O = citrate + CoA + H(+) [RHEA:16845]
Step 2 of 2: aconitate hydratase (EC 4.2.1.3). Genes: acnA (DY245_04085, A0A371QA12)
  citrate = D-threo-isocitrate [RHEA:10336]

Sub-pathway: succinyl-CoA from 2-oxoglutarate (dehydrogenase route)
Step 1 of 1: dihydrolipoyllysine-residue succinyltransferase (EC 2.3.1.61); oxoglutarate dehydrogenase (succinyl-transferring) (EC 1.2.4.2); 2-hydroxy-3-oxoadipate synthase (EC 2.2.1.5); 2-oxoglutarate decarboxylase (EC 4.1.1.71). Genes: DY245_39705 (A0A371PRJ3)
  N(6)-[(R)-dihydrolipoyl]-L-lysyl-[protein] + succinyl-CoA = N(6)-[(R)-S(8)-succinyldihydrolipoyl]-L-lysyl-[protein] + CoA [RHEA:15213]
  N(6)-[(R)-lipoyl]-L-lysyl-[protein] + 2-oxoglutarate + H(+) = N(6)-[(R)-S(8)-succinyldihydrolipoyl]-L-lysyl-[protein] + CO2 [RHEA:12188]
  glyoxylate + 2-oxoglutarate + H(+) = 2-hydroxy-3-oxoadipate + CO2 [RHEA:14341]
  2-oxoglutarate + H(+) = succinate semialdehyde + CO2 [RHEA:10524]

Sub-pathway: succinate from succinyl-CoA (ligase route)
Step 1 of 1: succinate--CoA ligase (ADP-forming) (EC 6.2.1.5); succinate--CoA ligase (GDP-forming) (EC 6.2.1.4). Genes: sucD (DY245_42445, A0A371PPV2), sucC (DY245_42440, A0A371PPW1)
  succinate + ATP + CoA = succinyl-CoA + ADP + phosphate [RHEA:17661]
  GTP + succinate + CoA = succinyl-CoA + GDP + phosphate [RHEA:22120]

Sub-pathway: fumarate from succinate (eukaryal route)
Step 1 of 1: succinate dehydrogenase (EC 1.3.5.1). Genes: DY245_40855 (A0A371PRA0)
  a quinone + succinate = fumarate + a quinol [RHEA:40523]

Sub-pathway: (S)-malate from fumarate
Step 1 of 1: fumarate hydratase (EC 4.2.1.2). Genes: fumC (DY245_21075, A0A371Q1D3)
  (S)-malate = fumarate + H2O [RHEA:12460]

Not placed at a step:
Other members. Genes: DY245_19730 (A0A371Q1Y4), DY245_08770 (A0A371Q7K0)
